Pank1
Organism: Rattus norvegicus (translated from human by orthology)
Evidence: text mining, prediction, high-throughput screens or automatic expansion of pathway diagrams; not curated as such by hand
Identifier: A0A8I5ZUU2

Text-mined or predicted regulation:
- Tp53 (Cellular tumor antigen p53) induces transcription of Pank1 [ExTRI; PMID 20833636, 23343762]
- E2f4 regulates transcription of Pank1 [HTRIdb, PAZAR, DoRothEA confidence D; PMID 17531812]
- Transcription factors without a cited paper, each regulates transcription of Pank1: Arid2 [ReMap, DoRothEA confidence D]; Esr1, Ets1, Fos, Foxa1, Gata3, Mitf [PAZAR, DoRothEA confidence D]; Hnf4a [ENCODE-proximal, PAZAR, DoRothEA confidence D]